# Nitrogen metabolism - Phreatobacter cathodiphilus
KEGG pathway phr00910
Organism: Phreatobacter cathodiphilus (Prokaryotes > Bacteria > Alphaproteobacteria > Phreatobacter)
Projected from a reference pathway through KEGG orthologs, so not all of it need apply to this organism.
Class: Metabolism > Energy metabolism

Assimilatory nitrate reduction, nitrate => ammonia (module M00531, complete in this genome):
1. Nitrate <=> Nitrite. Nitrite + Acceptor + H2O <=> Nitrate + Reduced acceptor (R00798, EC 1.7.99.-). Catalysed by nitrate reductase / nitrite oxidoreductase, alpha subunit: C6569_15830; nitrate reductase / nitrite oxidoreductase, beta subunit: narH (C6569_15835); assimilatory nitrate reductase catalytic subunit: C6569_17855; nitrate reductase gamma subunit: narI (C6569_15845).
2. Nitrite => Ammonia. Ammonia + 2 H2O + 6 Oxidized ferredoxin <=> Nitrite + 6 Reduced ferredoxin + 6 H+ (R00790, EC 1.7.7.1). Catalysed by ferredoxin-nitrite reductase: nirA (C6569_07430). Alternatively: Ammonia + 3 NAD+ + 2 H2O <=> Nitrite + 3 NADH + 3 H+ (R00787, EC 1.7.1.4). Catalysed by nitrite reductase [NAD(P)H] large subunit: C6569_17860. Alternatively: Ammonia + 3 NADP+ + 2 H2O <=> Nitrite + 3 NADPH + 3 H+ (R00789, EC 1.7.1.4). Catalysed by nitrite reductase [NAD(P)H] large subunit: C6569_17860.

Further reactions:
- Nitrate => Nitrite. Nitrate + Hydroquinone <=> Nitrite + Quinone + H2O (R09497, EC 1.7.5.1). Catalysed by nitrate reductase / nitrite oxidoreductase, alpha subunit: C6569_15830; nitrate reductase / nitrite oxidoreductase, beta subunit: narH; nitrate reductase gamma subunit: narI.
- Ammonia => L-Glutamine. ATP + L-Glutamate + Ammonia <=> ADP + Orthophosphate + L-Glutamine (R00253, EC 6.3.1.2). Catalysed by glutamine synthetase: glnA (C6569_09370), C6569_19680.
- L-Glutamate <=> Ammonia. L-Glutamate + NAD+ + H2O <=> 2-Oxoglutarate + Ammonia + NADH + H+ (R00243, EC 1.4.1.2). Catalysed by glutamate dehydrogenase: C6569_16770.
- L-Glutamate <=> Ammonia. L-Glutamate + NADP+ + H2O <=> 2-Oxoglutarate + Ammonia + NADPH + H+ (R00248, EC 1.4.1.13). Catalysed by glutamate synthase (NADPH) large chain: C6569_12715; glutamate synthase (NADPH) small chain: gltD (C6569_12720).
- L-Glutamine => L-Glutamate. 2 L-Glutamate + NADP+ <=> L-Glutamine + 2-Oxoglutarate + NADPH + H+ (R00114, EC 1.4.1.13). Catalysed by glutamate synthase (NADPH) large chain: C6569_12715; glutamate synthase (NADPH) small chain: gltD.
- CO2 => HCO3-. HCO3- + H+ <=> CO2 + H2O (R10092, EC 4.2.1.1). Catalysed by carbonic anhydrase: C6569_01060, C6569_01350, C6569_15865, C6569_16940; carbonic anhydrase: C6569_09965.
- HCO3- + Cyanate => Carbamate. Cyanate + H+ + HCO3- <=> CO2 + Carbamate (R03546, EC 4.2.1.104). Catalysed by cyanate lyase: cynS (C6569_06575).
- 2-Nitropropane => Nitrite. Ethylnitronate + Oxygen + Reduced FMN <=> Acetaldehyde + Nitrite + FMN + H2O (R00025, EC 1.13.12.16). Catalysed by nitronate monooxygenase: C6569_12415, C6569_15300.

Other genes on the map:
- C6569_15825: MFS transporter [K02575]
- C6569_06595: nitrate ABC transporter substrate-binding protein [K15576]
- C6569_17875: bicarbonate-binding protein [K15576]
- ntrB (C6569_06585): nitrate ABC transporter, permease protein [K15577]
- ntrB (C6569_17870): nitrate ABC transporter, permease protein [K15577]
- C6569_06580: nitrate/sulfonate/bicarbonate ABC transporter ATP-binding protein [K15578; EC 7.3.2.4]
- C6569_17865: nitrate ABC transporter ATP-binding protein [K15578; EC 7.3.2.4]

Modules complete in this genome:
- Assimilatory nitrate reduction, nitrate => ammonia (M00531)
